MapMan bin: RNA processing > pre-mRNA splicing > U2-type-intron-specific major spliceosome > U2 small nuclear ribonucleoprotein particle (snRNP) > snRNP-associated protein (SR140)
Species: Zea mays
Database: MapMan bin assignment (PLAZA 5.0)
Identifier: 16.2.1.2.10
Parent bin: RNA processing > pre-mRNA splicing > U2-type-intron-specific major spliceosome > U2 small nuclear ribonucleoprotein particle (snRNP)

Genes assigned to this bin (2):
- LOC100304259 (uncharacterized LOC100304259)
- LOC103626713 (protein RRC1)
